Inositol phosphate metabolism - Campylobacter bilis
KEGG pathway cbii00562
Organism: Campylobacter bilis (Prokaryotes > Bacteria > Campylobacterota > Campylobacter)
Projected from a reference pathway through KEGG orthologs, so not all of it need apply to this organism.
Only part of this genome's gene assignments is listed here.
Class: Metabolism > Carbohydrate metabolism

Reactions:
* Glycerone phosphate => D-Glyceraldehyde 3-phosphate. D-Glyceraldehyde 3-phosphate <=> Glycerone phosphate (R01015, EC 5.3.1.1). Catalysed by triosephosphate isomerase (TIM): ACEN41_06010.
